Organism: Avicennia marina
Source: MapMan bin assignment (PLAZA 5.0)

Medium-chain acyl-ACP synthetase (1):
MSTRG.4251

MapMan bin: Lipid metabolism > fatty acid biosynthesis > plastidial fatty acid synthase (ptFAS) system > elongation of exogenous fatty acid chains
Identifier: 5.1.4.6
Parent bin: Lipid metabolism > fatty acid biosynthesis > plastidial fatty acid synthase (ptFAS) system
Child terms with annotated genes: Lipid metabolism > fatty acid biosynthesis > plastidial fatty acid synthase (ptFAS) system > elongation of exogenous fatty acid chains > medium-chain acyl-ACP synthetase (1)
